A KEGG organism pathway
Organism: Chloroflexus aurantiacus (Prokaryotes > Bacteria > Chloroflexota > Chloroflexus)
Projected from a reference pathway through KEGG orthologs, so not all of it need apply to this organism.

[Reactions]
- Chloroacetic acid => Glycolate. Chloroacetic acid + H2O <=> Glycolate + Hydrochloric acid (R05287, EC 3.8.1.2, 3.8.1.3). Catalysed by 2-haloacid dehalogenase: Caur_2883; haloacetate dehalogenase: Caur_0773.
- 4-Chlorocatechol => 5-Chloro-2-hydroxymuconic semialdehyde. 4-Chlorocatechol + Oxygen <=> 5-Chloro-2-hydroxymuconic semialdehyde (R05406, EC 1.13.11.2). Catalysed by catechol 2,3-dioxygenase: Caur_2791.

This pathway is Chlorocyclohexane and chlorobenzene degradation - Chloroflexus aurantiacus.
KEGG pathway cau00361
Class: Metabolism > Xenobiotics biodegradation and metabolism
